Coenzyme metabolism > chlorophyll metabolism > chlorophyll biosynthesis > chlorophyll synthase (CHLG)
Erigeron canadensis, MapMan bin assignment (PLAZA 5.0)

Identifier: 7.13.1.5
Parent bin: Coenzyme metabolism > chlorophyll metabolism > chlorophyll biosynthesis

Genes assigned to this bin (1):
- ECA236G0379
